Pathway: Lysine degradation - Rickettsia akari
KEGG pathway rak00310
Organism: Rickettsia akari (Prokaryotes > Bacteria > Alphaproteobacteria > Rickettsia)
The steps and any description are KEGG's general ones. This genome's genes are matched to them by orthology.
Class: Metabolism > Amino acid metabolism

Reactions:
- 5-Oxopentanoate <=> Glutarate. 5-Oxopentanoate + NAD+ + H2O <=> Glutarate + NADH + H+ (R02401, EC 1.2.1.20). Catalysed by succinate-semialdehyde dehydrogenase / glutarate-semialdehyde dehydrogenase: A1C_03370.
- Crotonoyl-CoA => (S)-3-Hydroxybutanoyl-CoA. (S)-3-Hydroxybutanoyl-CoA <=> Crotonoyl-CoA + H2O (R03026, EC 4.2.1.17). Catalysed by 3-hydroxyacyl-CoA dehydrogenase / enoyl-CoA hydratase / 3-hydroxybutyryl-CoA epimerase: A1C_04325.
- (S)-3-Hydroxybutanoyl-CoA <=> Acetoacetyl-CoA. (S)-3-Hydroxybutanoyl-CoA + NAD+ <=> Acetoacetyl-CoA + NADH + H+ (R01975, EC 1.1.1.35). Catalysed by 3-hydroxyacyl-CoA dehydrogenase / enoyl-CoA hydratase / 3-hydroxybutyryl-CoA epimerase: A1C_04325.
- Acetoacetyl-CoA => Acetyl-CoA. 2 Acetyl-CoA <=> CoA + Acetoacetyl-CoA (R00238, EC 2.3.1.9). Catalysed by acetyl-CoA C-acetyltransferase: A1C_05820.
- [Dihydrolipoyllysine-residue succinyltransferase] S-glutaryldihydrolipoyllysine => Glutaryl-CoA. Glutaryl-CoA + Enzyme N6-(dihydrolipoyl)lysine <=> CoA + [Dihydrolipoyllysine-residue succinyltransferase] S-glutaryldihydrolipoyllysine (R02571, EC 2.3.1.61). Catalysed by 2-oxoglutarate dehydrogenase E2 component (dihydrolipoamide succinyltransferase): A1C_01295.
- Enzyme N6-(dihydrolipoyl)lysine => Enzyme N6-(lipoyl)lysine. Enzyme N6-(dihydrolipoyl)lysine + NAD+ <=> Enzyme N6-(lipoyl)lysine + NADH + H+ (R07618, EC 1.8.1.4). Catalysed by dihydrolipoyl dehydrogenase: A1C_04135, A1C_06210.
